# Vesicle trafficking > endocytic trafficking > ESCRT-mediated sorting > ESCRT-III complex > associated component VPS60

Organism: Calamus simplicifolius
Source: MapMan bin assignment (PLAZA 5.0)

Genes assigned to this bin (1):
- CALSI_Maker00039937

Identifier: 22.4.1.3.6
Parent bin: Vesicle trafficking > endocytic trafficking > ESCRT-mediated sorting > ESCRT-III complex
